Cucsa.250070 targets
Cucumis sativus, PlantRegMap

Method: promoter scan with the factor's binding motif, no further support

Genes with the motif in their promoter (426):
Cucsa.001360 Cucsa.002530 Cucsa.003910 Cucsa.005000 Cucsa.007200 Cucsa.010740 Cucsa.010940 Cucsa.011380 Cucsa.020790 Cucsa.021700 Cucsa.024060 Cucsa.029510 Cucsa.029800 Cucsa.031370 Cucsa.032270 Cucsa.032900 Cucsa.033830 Cucsa.036150 Cucsa.041720 Cucsa.042320 Cucsa.042520 Cucsa.043340 Cucsa.043550 Cucsa.044410 Cucsa.044610
Cucsa.044690 Cucsa.044950 Cucsa.046310 Cucsa.046720 Cucsa.047030 Cucsa.047090 Cucsa.047800 Cucsa.048300 Cucsa.048640 Cucsa.049550 Cucsa.050200 Cucsa.052800 Cucsa.055870 Cucsa.056580 Cucsa.057640 Cucsa.057800 Cucsa.058260 Cucsa.058740 Cucsa.058990 Cucsa.059910 Cucsa.060600 Cucsa.063700 Cucsa.065290 Cucsa.065310 Cucsa.065620
Cucsa.065940 Cucsa.066620 Cucsa.066630 Cucsa.069480 Cucsa.074340 Cucsa.075500 Cucsa.075740 Cucsa.075870 Cucsa.077160 Cucsa.078000 Cucsa.078250 Cucsa.078460 Cucsa.078960 Cucsa.078980 Cucsa.079070 Cucsa.079300 Cucsa.079480 Cucsa.079540 Cucsa.081330 Cucsa.084710 Cucsa.084970 Cucsa.084980 Cucsa.085180 Cucsa.085810 Cucsa.085910
Cucsa.086950 Cucsa.087890 Cucsa.088010 Cucsa.089450 Cucsa.089820 Cucsa.091580 Cucsa.094330 Cucsa.094410 Cucsa.094940 Cucsa.096660 Cucsa.096890 Cucsa.097300 Cucsa.098280 Cucsa.099810 Cucsa.099910 Cucsa.100260 Cucsa.100350 Cucsa.101170 Cucsa.101300 Cucsa.101580 Cucsa.101780 Cucsa.102360 Cucsa.102660 Cucsa.103200 Cucsa.103510
Cucsa.104010 Cucsa.104870 Cucsa.104940 Cucsa.105510 Cucsa.105650 Cucsa.105940 Cucsa.106410 Cucsa.106460 Cucsa.106470 Cucsa.106860 Cucsa.106980 Cucsa.107020 Cucsa.108010 Cucsa.108300 Cucsa.108470 Cucsa.109560 Cucsa.109910 Cucsa.111860 Cucsa.112540 Cucsa.113360 Cucsa.114290 Cucsa.114950 Cucsa.116480 Cucsa.117300 Cucsa.118960
Cucsa.120200 Cucsa.120980 Cucsa.121810 Cucsa.121820 Cucsa.122040 Cucsa.122360 Cucsa.122740 Cucsa.122820 Cucsa.122860 Cucsa.124380 Cucsa.125330 Cucsa.125490 Cucsa.125530 Cucsa.126100 Cucsa.126140 Cucsa.126820 Cucsa.127430 Cucsa.127900 Cucsa.128820 Cucsa.128840 Cucsa.129460 Cucsa.130200 Cucsa.130600 Cucsa.134550 Cucsa.134700
Cucsa.134810 Cucsa.135080 Cucsa.135090 Cucsa.135160 Cucsa.135980 Cucsa.136370 Cucsa.136480 Cucsa.136530 Cucsa.137340 Cucsa.138400 Cucsa.138840 Cucsa.139430 Cucsa.139440 Cucsa.140630 Cucsa.141610 Cucsa.141740 Cucsa.141750 Cucsa.142120 Cucsa.142370 Cucsa.143250 Cucsa.144310 Cucsa.144350 Cucsa.146650 Cucsa.147040 Cucsa.147980
Cucsa.148030 Cucsa.149310 Cucsa.150210 Cucsa.150220 Cucsa.151640 Cucsa.151940 Cucsa.155290 Cucsa.155480 Cucsa.157170 Cucsa.157320 Cucsa.157420 Cucsa.158010 Cucsa.158390 Cucsa.158580 Cucsa.158650 Cucsa.158660 Cucsa.160300 Cucsa.160390 Cucsa.160460 Cucsa.160590 Cucsa.160600 Cucsa.161150 Cucsa.161170 Cucsa.161410 Cucsa.161630
Cucsa.161700 Cucsa.161720 Cucsa.161910 Cucsa.164730 Cucsa.165090 Cucsa.165970 Cucsa.166040 Cucsa.166050 Cucsa.166080 Cucsa.166350 Cucsa.166760 Cucsa.166940 Cucsa.167160 Cucsa.170670 Cucsa.170800 Cucsa.172290 Cucsa.175310 Cucsa.176160 Cucsa.176960 Cucsa.177320 Cucsa.177630 Cucsa.178340 Cucsa.178510 Cucsa.180070 Cucsa.181900
Cucsa.184560 Cucsa.184760 Cucsa.188900 Cucsa.191640 Cucsa.191880 Cucsa.193100 Cucsa.194070 Cucsa.196210 Cucsa.196310 Cucsa.196720 Cucsa.197130 Cucsa.197520 Cucsa.197990 Cucsa.198140 Cucsa.198980 Cucsa.199740 Cucsa.200370 Cucsa.201090 Cucsa.201400 Cucsa.201750 Cucsa.202080 Cucsa.202580 Cucsa.205200 Cucsa.205320 Cucsa.205430
Cucsa.206890 Cucsa.207600 Cucsa.207720 Cucsa.209570 Cucsa.212240 Cucsa.212630 Cucsa.212700 Cucsa.212800 Cucsa.212980 Cucsa.213090 Cucsa.219470 Cucsa.220160 Cucsa.228060.2 Cucsa.228310 Cucsa.229240 Cucsa.231940 Cucsa.232360 Cucsa.232600 Cucsa.233360 Cucsa.234340 Cucsa.237240 Cucsa.237740 Cucsa.239600 Cucsa.240890 Cucsa.241150
Cucsa.244310 Cucsa.244430 Cucsa.246980 Cucsa.247000 Cucsa.249030 Cucsa.251160 Cucsa.252060 Cucsa.252730 Cucsa.253820 Cucsa.254210 Cucsa.254400 Cucsa.254470 Cucsa.255190 Cucsa.255310 Cucsa.255560 Cucsa.256150 Cucsa.256250 Cucsa.256350 Cucsa.256490 Cucsa.256590 Cucsa.256990 Cucsa.257270 Cucsa.259400 Cucsa.260250 Cucsa.260310
Cucsa.260460 Cucsa.265620 Cucsa.266240 Cucsa.271730 Cucsa.273050 Cucsa.275260 Cucsa.275270 Cucsa.277150 Cucsa.280500 Cucsa.280870 Cucsa.282850 Cucsa.283010 Cucsa.283310 Cucsa.283470 Cucsa.283850 Cucsa.284470 Cucsa.284540 Cucsa.284630 Cucsa.285300 Cucsa.285360 Cucsa.285540 Cucsa.285950 Cucsa.291510 Cucsa.299630 Cucsa.299720
Cucsa.300690 Cucsa.300770 Cucsa.300830 Cucsa.301090 Cucsa.302730 Cucsa.302820 Cucsa.303460 Cucsa.306490 Cucsa.306920 Cucsa.307110 Cucsa.307120 Cucsa.307510 Cucsa.307950 Cucsa.308240 Cucsa.308490 Cucsa.308710 Cucsa.308720 Cucsa.309700 Cucsa.310230 Cucsa.310700 Cucsa.310760 Cucsa.310770 Cucsa.311650 Cucsa.313660 Cucsa.313900
Cucsa.318580 Cucsa.318870 Cucsa.318900 Cucsa.320760 Cucsa.321000 Cucsa.322010 Cucsa.322570 Cucsa.322730 Cucsa.322760 Cucsa.323260 Cucsa.323340 Cucsa.325010 Cucsa.325960 Cucsa.326130 Cucsa.326170 Cucsa.327880 Cucsa.332550 Cucsa.333870 Cucsa.333900 Cucsa.336860 Cucsa.337990 Cucsa.338170 Cucsa.339510 Cucsa.342620 Cucsa.342730
Cucsa.343120 Cucsa.343170 Cucsa.343280 Cucsa.345800 Cucsa.345930 Cucsa.350590 Cucsa.350680 Cucsa.351020 Cucsa.352470 Cucsa.352630 Cucsa.352960 Cucsa.357450 Cucsa.358670 Cucsa.359820 Cucsa.359880 Cucsa.359960 Cucsa.360720 Cucsa.360730 Cucsa.362020 Cucsa.362080 Cucsa.363530 Cucsa.364070 Cucsa.364770 Cucsa.365300 Cucsa.366930
Cucsa.368500 Cucsa.368620.1 Cucsa.369490 Cucsa.369500 Cucsa.373370 Cucsa.374150 Cucsa.374370 Cucsa.374410 Cucsa.375300 Cucsa.377420 Cucsa.377910 Cucsa.385220 Cucsa.386140 Cucsa.386670 Cucsa.386810 Cucsa.387680 Cucsa.388780 Cucsa.391950 Cucsa.392760 Cucsa.394010 Cucsa.394370 Cucsa.394550 Cucsa.394910 Cucsa.396030 Cucsa.397170
Cucsa.397680
